Organism: Dialister invisus DSM 15470. Proteins placed by automatic annotation (unreviewed entries).

Sub-pathway: D-alanine from L-alanine
Step 1 of 1: alanine racemase (EC 5.1.1.1). Genes: alr (GCWU000321_00010, C9LL76)
  L-alanine = D-alanine [RHEA:20249]

Pathway: D-alanine biosynthesis (amino-acid biosynthesis) in Dialister invisus DSM 15470.
